L-cysteine biosynthesis in Halcyon senegalensis

Class: Amino-acid biosynthesis. Proteins placed by automatic annotation (unreviewed entries).

Sub-pathway: L-cysteine from L-homocysteine and L-serine
Step 2 of 2: cystathionine gamma-lyase (EC 4.4.1.1); homocysteine desulfhydrase (EC 4.4.1.2). Genes: Cth (HALSEN_R08747, A0A851ZHY8)
  L,L-cystathionine + H2O = 2-oxobutanoate + L-cysteine + NH4(+) [RHEA:14005]
  L-cysteine + H2O = hydrogen sulfide + pyruvate + NH4(+) + H(+) [RHEA:24931]
  L-homoserine = 2-oxobutanoate + NH4(+) [RHEA:24923]
  L-homocysteine + H2O = 2-oxobutanoate + hydrogen sulfide + NH4(+) + H(+) [RHEA:14501]
  L-selenocystathionine + H2O = L-selenocysteine + 2-oxobutanoate + NH4(+) [RHEA:31151]
